Proline degradation in Halobacterium salinarum NRC-1 ATCC 700922

Genome GCF_000006805.1 (Euryarchaeota); 2 of 2 orthologous groups present.

- AdhE, Succinate-semialdehyde dehydrogenase (COG1012; EC 1.2.1.16): VNG_RS03030 (WP_010902539.1, 503 aa), VNG_RS03160 (WP_010902563.1, 453 aa), VNG_RS03650 (WP_010902663.1, 480 aa), VNG_RS09835 (WP_010903877.1, 489 aa)
  (1) succinate semialdehyde + NADP(+) + H2O = succinate + NADPH + 2 H(+). (2) succinate semialdehyde + NAD(+) + H2O = succinate + NADH + 2 H(+)
- PutA, Proline dehydrogenase (COG0506; EC 1.5.5.2): VNG_RS08215 (WP_010903562.1, 279 aa)
  L-proline + a quinone = (S)-1-pyrroline-5-carboxylate + a quinol + H(+)
